Menaquinone biosynthesis in Ruminiclostridium cellulolyticum H10

Genome GCF_000022065.1 (Clostridia); 5 of 12 orthologous groups present.

- MenH, 2-succinyl-6-hydroxy-2,4-cyclohexadiene-1-carboxylate synthase (COG0596; EC 4.2.99.20): CCEL_RS04420 (WP_015924402.1, 248 aa), CCEL_RS12645 (WP_015925914.1, 269 aa), CCEL_RS17600 (WP_015924396.1, 2063 aa)
- MenE/FadK, O-succinylbenzoic acid-CoA ligase (COG0318; EC 6.2.1.26): CCEL_RS09420 (WP_015925315.1, 554 aa), CCEL_RS11780 (WP_015925759.1, 3235 aa), CCEL_RS12735 (WP_015925933.1, 504 aa), CCEL_RS16305 (WP_015926599.1, 474 aa)
- FadM, 1,4-dihydroxy-2-naphthoyl-CoA hydrolase (COG0824; EC 3.1.2.28): CCEL_RS06075 (WP_015924718.1, 153 aa), CCEL_RS07370 (WP_015924958.1, 141 aa)
- MenA, 1,4-dihydroxy-2-naphthoate polyprenyltransferase (COG1575; EC 2.5.1.74): CCEL_RS05580 (WP_041706591.1, 300 aa)
- MtnN, Futalosine hydrolase (COG0775; EC 3.2.2.26): CCEL_RS03255 (WP_015924190.1, 279 aa), CCEL_RS06830 (WP_015924860.1, 253 aa)
Not found in this genome: MenF (COG1169), MenD (COG1165), MenC (COG1441), MenB (COG0447), MqnA (COG1427), Add (COG1816), MqnD (COG2107)
